Fatty acid beta-oxidation in Novosphingobium subterraneum

Class: Lipid metabolism. Proteins placed by automatic annotation (unreviewed entries).

Other members. Genes: NJ75_03692 (A0A0B8ZAW9)
